Transport in Alicyclobacillus acidoterrestris ATCC 49025
Subsystem of EMBL GEMs Alicyclobacillus acidoterrestris ATCC 49025, a genome-scale metabolic model of Alicyclobacillus acidoterrestris ATCC 49025. It holds 93 reactions and 79 genes.
The model file names no subsystems; reactions are grouped by the subsystem or pathway that their identifiers have in BiGG, VMH, KEGG or MetaCyc, so a group may be only a fragment of its pathway.

1. 2 Phosphoglycolate transport inout via proton symport
   H+ [extracellular space] + 2-Phosphoglycolate [extracellular space] ⇌ 2-Phosphoglycolate [cytosol] + H+ [cytosol]

2. L arabinitol transport via passive diffusion
   L Arabinitol [extracellular space] ⇌ L Arabinitol [cytosol]

3. 4 aminobenzoate extracellular to cytosol
   4-Aminobenzoate [extracellular space] ⇌ 4-Aminobenzoate [cytosol]

4. N-Acetyl-D-glucosamine transport via PEP:Pyr PTS
   Phosphoenolpyruvate [cytosol] + N-Acetyl-D-glucosamine [extracellular space] → N-Acetyl-D-glucosamine 6-phosphate [cytosol] + Pyruvate [cytosol]
   Genes: (WP_021295180.1 and WP_021297087.1 and WP_021297941.1) or (WP_021297940.1 and WP_021297942.1 and WP_031219013.1)

5. Acetoin efflux  via ABC system
   ATP [cytosol] + H2O [cytosol] + R Acetoin [cytosol] → ADP [cytosol] + H+ [cytosol] + Phosphate [cytosol] + R Acetoin [extracellular space]

6. Adenosine transport in via proton symport
   Adenosine [extracellular space] + H+ [extracellular space] → Adenosine [cytosol] + H+ [cytosol]
   Genes: WP_021296797.1

7. Agmatine/putrescine antiporter (periplasm)
   Putrescine [cytosol] + Agmatine [periplasm] ⇌ Agmatine [cytosol] + Putrescine [periplasm]
   Genes: WP_081654267.1

8. L-arabinose transport via proton symport
   L-Arabinose [extracellular space] + H+ [extracellular space] ⇌ L-Arabinose [cytosol] + H+ [cytosol]
   Genes: WP_021298545.1

9. Beta Alanine transport in via proton symport
   Beta-Alanine [extracellular space] + H+ [extracellular space] → Beta-Alanine [cytosol] + H+ [cytosol]
   Genes: WP_081654267.1

10. Butanediol transport inout via proton symport
   H+ [extracellular space] + R R 2 3 Butanediol [extracellular space] → H+ [cytosol] + R R 2 3 Butanediol [cytosol]

11. Butanesulfonate transport via ABC system
   ATP [cytosol] + H2O [cytosol] + Butanesulfonate [extracellular space] → ADP [cytosol] + H+ [cytosol] + Phosphate [cytosol] + Butanesulfonate [cytosol]
   Genes: WP_021296695.1 and WP_031218706.1 and WP_051189476.1

12. Calcium efflux  via ABC system, EC 3.6.3, 3.6.3.8
   ATP [cytosol] + Calcium [cytosol] + H2O [cytosol] → ADP [cytosol] + H+ [cytosol] + Phosphate [cytosol] + Calcium [extracellular space]
   Genes: WP_021295440.1

13. Calcium transport inout via proton antiporter
   Calcium [cytosol] + H+ [extracellular space] ⇌ H+ [cytosol] + Calcium [extracellular space]
   Genes: WP_081654008.1

14. Cadminum transport out via antiport
   Cadmium [cytosol] + H+ [extracellular space] + Potassium [extracellular space] → H+ [cytosol] + Potassium [cytosol] + Cadmium [extracellular space]
   Genes: WP_081654205.1

15. Choline transport via ABC system
   ATP [cytosol] + H2O [cytosol] + Choline [extracellular space] → ADP [cytosol] + Choline [cytosol] + H+ [cytosol] + Phosphate [cytosol]
   Genes: WP_021294734.1 and WP_021295186.1

16. Choline sulfate transport in via ABC system
   ATP [cytosol] + H2O [cytosol] + Choline sulfate [extracellular space] → ADP [cytosol] + H+ [cytosol] + Phosphate [cytosol] + Choline sulfate [cytosol]

17. Cobalt (Co+2) transport via diffusion (extracellular to cytoplasm)
   Co2+ [cytosol] ⇌ Co2+ [extracellular space]
   Genes: WP_021295559.1

18. L-carnitine transport via ABC system
   ATP [cytosol] + H2O [cytosol] + L-Carnitine [extracellular space] → ADP [cytosol] + L-Carnitine [cytosol] + H+ [cytosol] + Phosphate [cytosol]
   Genes: WP_021294734.1 and WP_021295186.1

19. Cytosine transport in via proton symport
   Cytosine [extracellular space] + H+ [extracellular space] → Cytosine [cytosol] + H+ [cytosol]
   Genes: WP_021296529.1 or WP_021296785.1 or WP_021296797.1

20. Copper export via ATPase, EC 3.6.3.4
   ATP [cytosol] + Cu2+ [cytosol] + H2O [cytosol] → ADP [cytosol] + H+ [cytosol] + Phosphate [cytosol] + Cu2+ [extracellular space]
   Genes: WP_021297012.1 or WP_021297014.1 or WP_081654121.1

21. Cys Gly transport in via symport
   Cys-Gly [extracellular space] + H+ [extracellular space] → Cys-Gly [cytosol] + H+ [cytosol]

22. D-alanine transport via proton symport
   D-Alanine [extracellular space] + H+ [extracellular space] ⇌ D-Alanine [cytosol] + H+ [cytosol]
   Genes: WP_081654267.1

23. Dodecanoate transport via proton symport
   Dodecanoate (n-C12:0) [periplasm] + H+ [periplasm] → Dodecanoate (n-C12:0) [cytosol] + H+ [cytosol]

24. D-serine transport via proton symport
   H+ [extracellular space] + D-Serine [extracellular space] ⇌ H+ [cytosol] + D-Serine [cytosol]
   Genes: WP_081654267.1

25. Ethanesulfonate transport via ABC system
   ATP [cytosol] + H2O [cytosol] + Ethanesulfonate [extracellular space] → ADP [cytosol] + H+ [cytosol] + Phosphate [cytosol] + Ethanesulfonate [cytosol]
   Genes: WP_021296695.1 and WP_031218706.1 and WP_051189476.1

26. Iron (II) transport via ABC system
   ATP [cytosol] + H2O [cytosol] + Fe2+ [extracellular space] → ADP [cytosol] + Fe2+ [cytosol] + H+ [cytosol] + Phosphate [cytosol]
   Genes: WP_021295700.1 or WP_021296379.1 or WP_051189671.1

27. Ferric iron uptake, plasma membrane
   Fe3+ [extracellular space] → Fe3+ [cytosol]

28. Formate transport in via proton symport
   Formate [extracellular space] + H+ [extracellular space] → Formate [cytosol] + H+ [cytosol]
   Genes: WP_031217768.1

29. D-fructose transport via PEP:Pyr PTS
   Phosphoenolpyruvate [cytosol] + D-Fructose [extracellular space] → D-Fructose 1-phosphate [cytosol] + Pyruvate [cytosol]
   Genes: WP_021297584.1 or (WP_021295180.1 and WP_021297087.1 and WP_021297584.1)

30. D-galactonate transport via proton symport, reversible
   D-Galactonate [extracellular space] + H+ [extracellular space] ⇌ D-Galactonate [cytosol] + H+ [cytosol]
   Genes: WP_081653915.1

31. D galactose transport in via proton symport
   D-Galactose [extracellular space] + H+ [extracellular space] → D-Galactose [cytosol] + H+ [cytosol]
   Genes: WP_021298545.1 or WP_040441553.1 or WP_051189402.1

32. Galactitol transport via PEP:Pyr PTS
   Phosphoenolpyruvate [cytosol] + Galactitol [extracellular space] → Galactitol 1-phosphate [cytosol] + Pyruvate [cytosol]

33. D-galacturonate transport via proton symport, reversible
   D-Galacturonate [extracellular space] + H+ [extracellular space] ⇌ D-Galacturonate [cytosol] + H+ [cytosol]
   Genes: WP_021294744.1 or WP_081654286.1

34. D gluconate transport via proton symport
   H+ [extracellular space] + D Gluconate [extracellular space] → H+ [cytosol] + D Gluconate [cytosol]

35. D-glucuronate transport via proton symport, reversible
   D-Glucuronate [extracellular space] + H+ [extracellular space] ⇌ D-Glucuronate [cytosol] + H+ [cytosol]
   Genes: WP_021294744.1 or WP_021294854.1 or WP_081654286.1

36. L-glutamine transport via ABC system, EC 3.6.3.21
   ATP [cytosol] + H2O [cytosol] + L-Glutamine [extracellular space] → ADP [cytosol] + L-Glutamine [cytosol] + H+ [cytosol] + Phosphate [cytosol]
   Genes: WP_021298499.1 and WP_031219290.1 and WP_081654285.1

37. Glucan transport via ATP transporter
   ATP [cytosol] + H2O [cytosol] + Beta-1,3/1,4-glucan (Barley, n=6, Glc beta1->3,4 Glc) [extracellular space] → ADP [cytosol] + H+ [cytosol] + Phosphate [cytosol] + Beta-1,3/1,4-glucan (Barley, n=6, Glc beta1->3,4 Glc) [cytosol]

38. Glucan transport via ATP transporter
   ATP [cytosol] + H2O [cytosol] + Beta-1,3/1,4-glucan (Barley, n=4, Glc beta1->3,4 Glc) [extracellular space] → ADP [cytosol] + H+ [cytosol] + Phosphate [cytosol] + Beta-1,3/1,4-glucan (Barley, n=4, Glc beta1->3,4 Glc) [cytosol]

39. Glycine betaine transport via ABC system
   ATP [cytosol] + H2O [cytosol] + Glycine betaine [extracellular space] → ADP [cytosol] + Glycine betaine [cytosol] + H+ [cytosol] + Phosphate [cytosol]
   Genes: WP_021294734.1 and WP_021295186.1

40. Glycine betaine transport via proton symport, reversible
   Glycine betaine [extracellular space] + H+ [extracellular space] ⇌ Glycine betaine [cytosol] + H+ [cytosol]

41. Sn-Glycerol 3-phosphate transport via ABC system, EC 3.6.3.20
   ATP [cytosol] + H2O [cytosol] + Glycerol 3-phosphate [extracellular space] → ADP [cytosol] + Glycerol 3-phosphate [cytosol] + H+ [cytosol] + Phosphate [cytosol]
   Genes: WP_021297642.1 and WP_051189552.1 and WP_081654195.1

42. Glycerol-3-phosphate : phosphate antiporter
   Phosphate [cytosol] + Glycerol 3-phosphate [extracellular space] → Glycerol 3-phosphate [cytosol] + Phosphate [extracellular space]
   Genes: WP_051189314.1

43. Hexadecanoate transport via proton symport
   H+ [periplasm] + Hexadecanoate (n-C16:0) [periplasm] → H+ [cytosol] + Hexadecanoate (n-C16:0) [cytosol]
   Genes: WP_040441564.1

44. Hexanesulfonate transport via ABC system
   ATP [cytosol] + H2O [cytosol] + Hexanesulfonate [extracellular space] → ADP [cytosol] + H+ [cytosol] + Phosphate [cytosol] + Hexanesulfonate [cytosol]
   Genes: WP_021296695.1 and WP_031218706.1 and WP_051189476.1

45. L histidine reversible transport via proton symport
   H+ [extracellular space] + L-Histidine [extracellular space] ⇌ H+ [cytosol] + L-Histidine [cytosol]
   Genes: WP_021295797.1 or WP_081654267.1

46. Inosine transport in via proton symport
   H+ [extracellular space] + Inosine [extracellular space] → H+ [cytosol] + Inosine [cytosol]
   Genes: WP_021296797.1

47. Inositol transport in via proton symport
   H+ [extracellular space] + Myo-Inositol [extracellular space] ⇌ H+ [cytosol] + Myo-Inositol [cytosol]
   Genes: WP_021294863.1

48. Isethionate transport via ABC system
   ATP [cytosol] + H2O [cytosol] + Isethionate [extracellular space] → ADP [cytosol] + H+ [cytosol] + Phosphate [cytosol] + Isethionate [cytosol]
   Genes: WP_021296695.1 and WP_031218706.1 and WP_051189476.1

49. Lactose transport via ABC system (import)
   ATP [cytosol] + H2O [cytosol] + Lactose [extracellular space] → ADP [cytosol] + H+ [cytosol] + Lactose [cytosol] + Phosphate [cytosol]
   Genes: WP_021295005.1 and WP_021295006.1 and WP_081653921.1

50. Cysteate transport via ABC system
   ATP [cytosol] + H2O [cytosol] + L-Cysteate [extracellular space] → ADP [cytosol] + H+ [cytosol] + Phosphate [cytosol] + L-Cysteate [cytosol]
   Genes: WP_021296695.1 and WP_031218706.1 and WP_051189476.1

51. Laminoribiose transport via ABC-transporter
   ATP [cytosol] + H2O [cytosol] + Laminaribiose [extracellular space] → ADP [cytosol] + H+ [cytosol] + Phosphate [cytosol] + Laminaribiose [cytosol]

52. D malate transport in via proton symport
   H+ [extracellular space] + D-Malate [extracellular space] → H+ [cytosol] + D-Malate [cytosol]

53. Malate HNa lactate antiporter
   L-Lactate [cytosol] + Sodium [cytosol] + 2 H+ [extracellular space] + L-Malate [extracellular space] → 2 H+ [cytosol] + L-Malate [cytosol] + L-Lactate [extracellular space] + Sodium [extracellular space]
   Genes: WP_021297025.1

54. Maltose transport via ABC system, EC 3.6.3.19
   ATP [cytosol] + H2O [cytosol] + Maltose [extracellular space] → ADP [cytosol] + H+ [cytosol] + Maltose [cytosol] + Phosphate [cytosol]
   Genes: WP_021294798.1 and WP_031218656.1 and WP_081654280.1

55. Mannotetraose transport via ABC transporter
   ATP [cytosol] + H2O [cytosol] + Mannotetraose [extracellular space] → ADP [cytosol] + H+ [cytosol] + Phosphate [cytosol] + Mannotetraose [cytosol]

56. L-methionine transport via ABC system
   ATP [cytosol] + H2O [cytosol] + L-Methionine [extracellular space] → ADP [cytosol] + H+ [cytosol] + L-Methionine [cytosol] + Phosphate [cytosol]
   Genes: WP_021295459.1 and WP_021295460.1 and WP_081653986.1

57. L methionine S oxide transport via ABC system
   ATP [cytosol] + H2O [cytosol] + L Methionine S oxide [extracellular space] → ADP [cytosol] + H+ [cytosol] + Phosphate [cytosol] + L Methionine S oxide [cytosol]
   Genes: WP_021295459.1 and WP_021295460.1 and WP_081653986.1

58. L methionine R oxide transport via ABC system
   ATP [cytosol] + H2O [cytosol] + L methionine R oxide [extracellular space] → ADP [cytosol] + H+ [cytosol] + Phosphate [cytosol] + L methionine R oxide [cytosol]
   Genes: WP_021295459.1 and WP_021295460.1 and WP_081653986.1

59. Magnesium transport in/out via permease (no H+)
   Magnesium [extracellular space] → Magnesium [cytosol]
   Genes: WP_021295559.1 or WP_021297564.1

60. Manganese transport via ABC system, EC 3.6.3.35
   ATP [cytosol] + H2O [cytosol] + Mn2+ [extracellular space] → ADP [cytosol] + H+ [cytosol] + Mn2+ [cytosol] + Phosphate [cytosol]
   Genes: WP_021298633.1

61. Mannitol transport via PEP:Pyr PTS
   Phosphoenolpyruvate [cytosol] + D-Mannitol [extracellular space] → D-Mannitol 1-phosphate [cytosol] + Pyruvate [cytosol]
   Genes: (WP_021295180.1 and WP_021297083.1 and WP_021297087.1) or (WP_021297083.1 and WP_021297940.1 and WP_031219013.1)

62. Manganese transport in via proton symport
   H+ [extracellular space] + Mn2+ [extracellular space] → H+ [cytosol] + Mn2+ [cytosol]
   Genes: WP_021298073.1 or WP_031218026.1 or WP_051189480.1

63. Methanesulfonate transport via ABC system
   ATP [cytosol] + H2O [cytosol] + Methanesulfonate [extracellular space] → ADP [cytosol] + H+ [cytosol] + Methanesulfonate [cytosol] + Phosphate [cytosol]
   Genes: WP_021296695.1 and WP_031218706.1 and WP_051189476.1

64. Ammonia ireversible transport (periplasm)
   H+ [periplasm] + Ammonium [periplasm] → H+ [cytosol] + Ammonium [cytosol]
   Genes: WP_021298144.1

65. Nickel transport via ABC system, EC 3.6.3.24
   ATP [cytosol] + H2O [cytosol] + Nickel [extracellular space] → ADP [cytosol] + H+ [cytosol] + Nickel [cytosol] + Phosphate [cytosol]
   Genes: WP_051189645.1

66. Octadecenoate transport via proton symport
   H+ [periplasm] + Octadecenoate (n-C18:1) [periplasm] → H+ [cytosol] + Octadecenoate (n-C18:1) [cytosol]

67. Ornithine transport in via proton symport
   H+ [extracellular space] + L Ornithine [extracellular space] → H+ [cytosol] + L Ornithine [cytosol]
   Genes: WP_021295381.1

68. L phenylalanine reversible transport via proton symport
   H+ [extracellular space] + L-Phenylalanine [extracellular space] ⇌ H+ [cytosol] + L-Phenylalanine [cytosol]
   Genes: WP_081654267.1

69. Phosphate transport via ABC system, EC 3.6.3.27
   ATP [cytosol] + H2O [cytosol] + Phosphate [extracellular space] → ADP [cytosol] + H+ [cytosol] + 2 Phosphate [cytosol]
   Genes: WP_021295331.1 or WP_021295338.1

70. Phosphate transport in/out via three Na+ symporter
   3 Sodium [extracellular space] + Phosphate [extracellular space] → 3 Sodium [cytosol] + Phosphate [cytosol]
   Genes: WP_021295261.1

71. L-proline transport via ABC system
   ATP [cytosol] + H2O [cytosol] + L-Proline [extracellular space] → ADP [cytosol] + H+ [cytosol] + Phosphate [cytosol] + L-Proline [cytosol]
   Genes: WP_021294734.1 and WP_021295186.1

72. O Phospho L serine transport in via proton symport
   H+ [extracellular space] + O-Phospho-L-serine [extracellular space] ⇌ H+ [cytosol] + O-Phospho-L-serine [cytosol]

73. Raffinose transport in via proton symport
   H+ [extracellular space] + Raffinose [extracellular space] → H+ [cytosol] + Raffinose [cytosol]

74. L serine reversible transport via proton symport
   H+ [extracellular space] + L-Serine [extracellular space] ⇌ H+ [cytosol] + L-Serine [cytosol]
   Genes: WP_081654267.1

75. Sulfate transport in via proton symport
   H+ [extracellular space] + Sulfate [extracellular space] → H+ [cytosol] + Sulfate [cytosol]
   Genes: WP_021297769.1

76. Sulfur diffusion
   Sulfur [extracellular space] ⇌ Sulfur [cytosol]
   Genes: none (spontaneous)

77. Sulfoacetate transport via ABC system
   ATP [cytosol] + H2O [cytosol] + Sulfoacetate [extracellular space] → ADP [cytosol] + H+ [cytosol] + Phosphate [cytosol] + Sulfoacetate [cytosol]
   Genes: WP_021296695.1 and WP_031218706.1 and WP_051189476.1

78. Tartrate/succinate antiporter
   Succinate [cytosol] + L-tartrate [extracellular space] ⇌ L-tartrate [cytosol] + Succinate [extracellular space]

79. Taurine transport via ABC system, EC 3.6.3.36
   ATP [cytosol] + H2O [cytosol] + Taurine [extracellular space] → ADP [cytosol] + H+ [cytosol] + Phosphate [cytosol] + Taurine [cytosol]
   Genes: WP_021296695.1 and WP_031218706.1 and WP_051189476.1

80. L tryptophan reversible transport via proton symport
   H+ [extracellular space] + L-Tryptophan [extracellular space] ⇌ H+ [cytosol] + L-Tryptophan [cytosol]
   Genes: WP_081654267.1

81. L tyrosine reversible transport via proton symport
   H+ [extracellular space] + L-Tyrosine [extracellular space] ⇌ H+ [cytosol] + L-Tyrosine [cytosol]
   Genes: WP_081654267.1

82. Uracil transport in via proton symport
   H+ [extracellular space] + Uracil [extracellular space] → H+ [cytosol] + Uracil [cytosol]
   Genes: WP_021297517.1 or WP_040441308.1

83. Urate permease
   H+ [extracellular space] + Urate [extracellular space] ⇌ H+ [cytosol] + Urate [cytosol]
   Genes: WP_021295581.1

84. Xanthine transport in via proton symport
   H+ [extracellular space] + Xanthine [extracellular space] → H+ [cytosol] + Xanthine [cytosol]
   Genes: WP_021295581.1 or WP_021298435.1

85. Xylotriose ABC transport
   ATP [cytosol] + H2O [cytosol] + Xylotriose [extracellular space] → ADP [cytosol] + H+ [cytosol] + Phosphate [cytosol] + Xylotriose [cytosol]

86. D-xylose transport via ABC system
   ATP [cytosol] + H2O [cytosol] + D-Xylose [extracellular space] → ADP [cytosol] + H+ [cytosol] + Phosphate [cytosol] + D-Xylose [cytosol]
   Genes: WP_021294708.1 and WP_021294709.1 and WP_051189522.1

87. Oligo-xylan ABC transport
   ATP [cytosol] + H2O [cytosol] + Xylan (4 backbone units, 1 glcur side chain) [extracellular space] → ADP [cytosol] + H+ [cytosol] + Phosphate [cytosol] + Xylan (4 backbone units, 1 glcur side chain) [cytosol]

88. Xylobiose ABC transport
   ATP [cytosol] + H2O [cytosol] + Xylobiose [extracellular space] → ADP [cytosol] + H+ [cytosol] + Phosphate [cytosol] + Xylobiose [cytosol]

89. D-xylose transport in via proton symport
   H+ [extracellular space] + D-Xylose [extracellular space] → H+ [cytosol] + D-Xylose [cytosol]
   Genes: WP_021295577.1 or WP_021298545.1

90. D-ribose transport via ABC system, EC 3.6.3.17
   ATP [cytosol] + H2O [cytosol] + D-Ribose [extracellular space] → ADP [cytosol] + H+ [cytosol] + Phosphate [cytosol] + D-Ribose [cytosol]
   Genes: WP_021297063.1 and WP_021297065.1 and WP_021297066.1 and WP_081654132.1

91. D ribose transport out via ABC system
   ATP [cytosol] + H2O [cytosol] + D-Ribose [cytosol] → ADP [cytosol] + H+ [cytosol] + Phosphate [cytosol] + D-Ribose [extracellular space]
   Genes: WP_021297063.1 and WP_021297065.1 and WP_021297066.1 and WP_081654132.1

92. Zinc transport out via antiport
   Zinc [cytosol] + H+ [extracellular space] + Potassium [extracellular space] → H+ [cytosol] + Potassium [cytosol] + Zinc [extracellular space]
   Genes: WP_081654205.1

93. Zinc transport via ABC system, EC 3.6.3.5
   ATP [cytosol] + H2O [cytosol] + Zinc [extracellular space] → ADP [cytosol] + H+ [cytosol] + Phosphate [cytosol] + Zinc [cytosol]
   Genes: WP_021298633.1